Thiamine metabolism - Propionibacterium acidifaciens
KEGG pathway pacd00730
Organism: Propionibacterium acidifaciens (Prokaryotes > Bacteria > Actinomycetota > Propionibacterium)
Projected from a reference pathway through KEGG orthologs, so not all of it need apply to this organism.
Class: Metabolism > Metabolism of cofactors and vitamins

Thiamine salvage pathway, HMP/HET => TMP (module M00899, complete in this genome):
1. 5-(2-Hydroxyethyl)-4-methylthiazole => 4-Methyl-5-(2-phosphooxyethyl)thiazole. ATP + 5-(2-Hydroxyethyl)-4-methylthiazole <=> ADP + 4-Methyl-5-(2-phosphooxyethyl)thiazole (R04448, EC 2.7.1.50). Catalysed by hydroxyethylthiazole kinase: EGX94_08560.
2. New starting compound: 4-Amino-5-hydroxymethyl-2-methylpyrimidine => 4-Amino-2-methyl-5-(phosphooxymethyl)pyrimidine. ATP + 4-Amino-5-hydroxymethyl-2-methylpyrimidine <=> ADP + 4-Amino-2-methyl-5-(phosphooxymethyl)pyrimidine (R03471, EC 2.7.1.49). Catalysed by hydroxymethylpyrimidine/phosphomethylpyrimidine kinase: thiD (EGX94_08570).
3. 4-Amino-2-methyl-5-(phosphooxymethyl)pyrimidine => 4-Amino-5-hydroxymethyl-2-methylpyrimidine diphosphate. ATP + 4-Amino-2-methyl-5-(phosphooxymethyl)pyrimidine <=> ADP + 4-Amino-5-hydroxymethyl-2-methylpyrimidine diphosphate (R04509, EC 2.7.4.7). Catalysed by hydroxymethylpyrimidine/phosphomethylpyrimidine kinase: thiD.
4. 4-Amino-5-hydroxymethyl-2-methylpyrimidine diphosphate + 4-Methyl-5-(2-phosphooxyethyl)thiazole => Thiamin monophosphate. 4-Amino-5-hydroxymethyl-2-methylpyrimidine diphosphate + 4-Methyl-5-(2-phosphooxyethyl)thiazole <=> Diphosphate + Thiamin monophosphate (R03223, EC 2.5.1.3). Catalysed by thiamine-phosphate pyrophosphorylase: thiE (EGX94_08565).

Thiamine biosynthesis, archaea, AIR (+ NAD+) => TMP/TPP (module M00896, partly present):
1. Glycine + NAD+ => ADP-5-ethyl-4-methylthiazole-2-carboxylate. Reaction R12026. No gene is listed for this step.
2. ADP-5-ethyl-4-methylthiazole-2-carboxylate => 2-(2-Carboxy-4-methylthiazol-5-yl)ethyl phosphate. Reaction R10711. No gene is listed for this step.
3. New starting compound: Aminoimidazole ribotide => 4-Amino-2-methyl-5-(phosphooxymethyl)pyrimidine. Reaction R03472. No gene is listed for this step.
4. 4-Amino-2-methyl-5-(phosphooxymethyl)pyrimidine => 4-Amino-5-hydroxymethyl-2-methylpyrimidine diphosphate. Reaction R04509 (thiD), as in step 3 of module M00899.
5. 4-Amino-5-hydroxymethyl-2-methylpyrimidine diphosphate + 2-(2-Carboxy-4-methylthiazol-5-yl)ethyl phosphate => Thiamin monophosphate. 4-Amino-5-hydroxymethyl-2-methylpyrimidine diphosphate + 2-(2-Carboxy-4-methylthiazol-5-yl)ethyl phosphate <=> Thiamin monophosphate + Diphosphate + CO2 (R10712, EC 2.5.1.3). Catalysed by thiamine-phosphate pyrophosphorylase: thiE.
6. Thiamin monophosphate => Thiamin diphosphate. ATP + Thiamin monophosphate <=> ADP + Thiamin diphosphate (R00617, EC 2.7.4.16). Catalysed by thiamine-monophosphate kinase: EGX94_10945.

Further reactions:
- Thiamin monophosphate => Thiamine. Thiamin monophosphate + H2O <=> Thiamine + Orthophosphate (R02135, EC 3.1.3.100). Catalysed by ribosome biogenesis GTPase / thiamine phosphate phosphatase: rsgA (EGX94_00370).
- Thiamin diphosphate => Thiamin monophosphate. Thiamin diphosphate + H2O <=> Thiamin monophosphate + Orthophosphate (R00615, EC 3.6.1.-). Catalysed by ribosome biogenesis GTPase / thiamine phosphate phosphatase: rsgA.
- Thiamin diphosphate => Thiamin triphosphate. Thiamin diphosphate + ADP <=> Thiamin triphosphate + AMP (R11319, EC 2.7.4.3). Catalysed by adenylate kinase: EGX94_02690.
- Thiamine => 4-Amino-5-hydroxymethyl-2-methylpyrimidine + 5-(2-Hydroxyethyl)-4-methylthiazole. Thiamine + H2O <=> 4-Amino-5-hydroxymethyl-2-methylpyrimidine + 5-(2-Hydroxyethyl)-4-methylthiazole + H+ (R02133, EC 3.5.99.2). Catalysed by thiaminase (transcriptional activator TenA): EGX94_08575.
- 4-Amino-5-aminomethyl-2-methylpyrimidine => 4-Amino-5-hydroxymethyl-2-methylpyrimidine. 4-Amino-5-aminomethyl-2-methylpyrimidine + H2O <=> 4-Amino-5-hydroxymethyl-2-methylpyrimidine + Ammonia (R09993, EC 3.5.99.2). Catalysed by thiaminase (transcriptional activator TenA): EGX94_08575.
- D-Glyceraldehyde 3-phosphate + Pyruvate => 1-Deoxy-D-xylulose 5-phosphate. Pyruvate + D-Glyceraldehyde 3-phosphate <=> 1-Deoxy-D-xylulose 5-phosphate + CO2 (R05636, EC 2.2.1.7). Catalysed by 1-deoxy-D-xylulose-5-phosphate synthase: dxs (EGX94_01090).

Modules complete in this genome:
- Thiamine salvage pathway, HMP/HET => TMP (M00899)
